Organism: Liquorilactobacillus oeni DSM 19972. Proteins placed by automatic annotation (unreviewed entries).

Sub-pathway: S-methyl-5-thio-alpha-D-ribose 1-phosphate from S-methyl-5'-thioadenosine (hydrolase route)
Step 1 of 2: adenosylhomocysteine nucleosidase (EC 3.2.2.9). Genes: FD46_GL001791 (A0A0R1M9P6)
  5'-deoxyadenosine + H2O = 5-deoxy-D-ribose + adenine [RHEA:29859]

Pathway: L-methionine biosynthesis via salvage pathway (amino-acid biosynthesis) in Liquorilactobacillus oeni DSM 19972.
